Exopolysaccharide biosynthesis - Gracilinema caldarium
KEGG pathway scd00543
Organism: Gracilinema caldarium (Prokaryotes > Bacteria > Spirochaetota > Gracilinema)
Projected from a reference pathway through KEGG orthologs, so not all of it need apply to this organism.
Class: Metabolism > Glycan biosynthesis and metabolism

[Genes]
- Spica_0557: Serine O-acetyltransferase [K00640; EC 2.3.1.30]
- Spica_1323: glycosyl transferase family 4 [K02851; EC 2.7.8.33, 2.7.8.35]
